Methionine and cysteine metabolism in Eubacterium sulci ATCC 35585
Subsystem of AGORA2 Eubacterium sulci ATCC 35585, a genome-scale metabolic model of Eubacterium sulci ATCC 35585, version 2.01. It holds 11 reactions and 11 genes.

1. O-acetylhomoserine (thiol)-lyase (AHSERL2), EC 2.5.1.49
   O-Acetyl-L-homoserine + Hydrogen sulfide => Acetate + H+ + L-homocysteine  (cytosol)
   Genes: g.216330.CDS.971 or g.216330.CDS.79

2. O-Acetyl-L-homoserine acetate-lyase (AHSERL3), EC 2.5.1.49
   O-Acetyl-L-homoserine + Reduced thioredoxin + thiosulfate(2-) <=> Acetate + H+ + L-homocysteine + Sulfite + Oxidized thioredoxin  (cytosol)
   Genes: g.216330.CDS.79 or g.216330.CDS.971

3. cysteine synthase (Thiosulfate) (CYSS3r), EC 2.5.1.47
   O-Acetyl-L-serine + Reduced thioredoxin + thiosulfate(2-) <=> Acetate + L-cysteine + H+ + Sulfite + Oxidized thioredoxin  (cytosol)
   Genes: g.216330.CDS.1166

4. L-methionine-S-oxide reductase, reversible (METSOXR1r), EC 1.8.4.13, 1.8.4.14
   L-Methionine Sulfoxide + Reduced thioredoxin <=> H2O + L-methionine + Oxidized thioredoxin  (cytosol)
   Genes: g.216330.CDS.975 or g.216330.CDS.1430

5. Methionine Adenosyltransferase (METAT), EC 2.5.1.6
   ATP + H2O + L-methionine => S-Adenosyl-L-methionine + phosphate + Diphosphate  (cytosol)
   Genes: g.216330.CDS.247

6. Methionine Synthase (METS), EC 2.1.1.13
   5-Methyltetrahydrofolate + L-homocysteine => H+ + L-methionine + 5,6,7,8-Tetrahydrofolate  (cytosol)
   Genes: g.216330.CDS.432 or g.216330.CDS.619

7. homoserine O-succinyltransferase (HSST), EC 2.3.1.46
   L-homoserine + Succinyl-CoA => CoA + O-Succinyl-L-homoserine  (cytosol)
   Genes: g.216330.CDS.1471

8. O-succinylhomoserine lyase (H2S), irreversible (SHSL2), EC 4.2.99.9
   Hydrogen sulfide + O-Succinyl-L-homoserine => H+ + L-homocysteine + Succinate  (cytosol)
   Genes: g.216330.CDS.79 or g.216330.CDS.971

9. 3-Mercaptolactate:NAD+ Oxidoreductase (MCLOR), EC 1.1.1.27
   3-Mercaptolactate + NAD+ <=> H+ + 3-mercaptopyruvate + NADH  (cytosol)
   Genes: g.216330.CDS.545

10. Serine acetyltransferase (EC 2.3.1.30) (SERATi)
   Acetyl-CoA + L-serine => O-Acetyl-L-serine + CoA  (cytosol)
   Genes: g.216330.CDS.223

11. cysteine synthase (CYSS), EC 2.5.1.47
   O-Acetyl-L-serine + Hydrogen sulfide => Acetate + L-cysteine + H+  (cytosol)
   Genes: g.216330.CDS.1166

Genes: g.216330.CDS.971, g.216330.CDS.79, g.216330.CDS.1166, g.216330.CDS.1471, g.216330.CDS.545, g.216330.CDS.247, g.216330.CDS.432, g.216330.CDS.619, g.216330.CDS.975, g.216330.CDS.1430, g.216330.CDS.223